Fatty acid biosynthesis in Noviherbaspirillum sedimenti

Class: Lipid metabolism. Proteins placed by automatic annotation (unreviewed entries).

Member: enoyl-[acyl-carrier-protein] reductase (NADH) (EC 1.3.1.9). Genes: fabI (D3878_07850, A0A3A3GKM2)
  a 2,3-saturated acyl-[ACP] + NAD(+) = a (2E)-enoyl-[ACP] + NADH + H(+) [RHEA:10240]
Member: beta-ketoacyl-[acyl-carrier-protein] synthase III (EC 2.3.1.180). Genes: fabH (D3878_07225, A0A3A3G3L4)
  malonyl-[ACP] + acetyl-CoA + H(+) = 3-oxobutanoyl-[ACP] + CO2 + CoA [RHEA:12080]
Member: 3-oxoacyl-[acyl-carrier-protein] reductase (EC 1.1.1.100). Genes: fabG (D3878_08035, A0A3A3GKP6), fabG (D3878_07215, A0A3A3GPM4)
  a (3R)-hydroxyacyl-[ACP] + NADP(+) = a 3-oxoacyl-[ACP] + NADPH + H(+) [RHEA:17397]
Member: beta-ketoacyl-[acyl-carrier-protein] synthase I (EC 2.3.1.41); beta-ketoacyl-[acyl-carrier-protein] synthase II (EC 2.3.1.179). Genes: fabF (D3878_07205, A0A3A3GGJ7)
  a fatty acyl-[ACP] + malonyl-[ACP] + H(+) = a 3-oxoacyl-[ACP] + holo-[ACP] + CO2 [RHEA:22836]
  (9Z)-hexadecenoyl-[ACP] + malonyl-[ACP] + H(+) = 3-oxo-(11Z)-octadecenoyl-[ACP] + holo-[ACP] + CO2 [RHEA:55040]
Other members. Genes: acpP (D3878_07210, A0A3A3FZ22), D3878_20895 (A0A3A3G7E3)
